Arginine and proline metabolism - Brachyspira hyodysenteriae ATCC 27164
KEGG pathway bhd00330
Organism: Brachyspira hyodysenteriae ATCC 27164 (Prokaryotes > Bacteria > Spirochaetota > Brachyspira)
Projected from a reference pathway through KEGG orthologs, so not all of it need apply to this organism.
Class: Metabolism > Amino acid metabolism

[Proline biosynthesis, glutamate => proline (module M00015, complete in this genome)]
(1) L-Glutamate => L-Glutamyl 5-phosphate. ATP + L-Glutamate <=> ADP + L-Glutamyl 5-phosphate (R00239, EC 2.7.2.11). Catalysed by glutamate 5-kinase: BHYOB78_12795.
(2) L-Glutamyl 5-phosphate => L-Glutamate 5-semialdehyde. L-Glutamate 5-semialdehyde + Orthophosphate + NADP+ <=> L-Glutamyl 5-phosphate + NADPH + H+ (R03313, EC 1.2.1.41). Catalysed by glutamate-5-semialdehyde dehydrogenase: BHYOB78_10685.
(3) L-Glutamate 5-semialdehyde <=> (S)-1-Pyrroline-5-carboxylate. L-Glutamate 5-semialdehyde <=> (S)-1-Pyrroline-5-carboxylate + H2O (R03314). Non-enzymatic.
(4) (S)-1-Pyrroline-5-carboxylate <=> L-Proline. L-Proline + NADP+ <=> (S)-1-Pyrroline-5-carboxylate + NADPH + H+ (R01251, EC 1.5.1.2). Catalysed by pyrroline-5-carboxylate reductase: BHYOB78_12780.

[Further reactions]
N4-Acetylaminobutanal => 4-Acetamidobutanoate. N4-Acetylaminobutanal + NAD+ + H2O <=> 4-Acetamidobutanoate + NADH + H+ (R05050, EC 1.2.1.3). Catalysed by aldehyde dehydrogenase (NAD+): BHYOB78_00175.
(S)-1-Pyrroline-5-carboxylate <=> L-Proline. L-Proline + NAD+ <=> (S)-1-Pyrroline-5-carboxylate + NADH + H+ (R01248, EC 1.5.1.2). Catalysed by pyrroline-5-carboxylate reductase: BHYOB78_12780.
L-Arginine => L-Ornithine. L-Arginine + H2O <=> L-Ornithine + Urea (R00551, EC 3.5.3.1). Catalysed by arginase: BHYOB78_06355.
4-Aminobutyraldehyde => 4-Aminobutanoate. 4-Aminobutyraldehyde + NADP+ + H2O <=> 4-Aminobutanoate + NADPH + H+ (R01986, EC 1.2.1.3). Catalysed by aldehyde dehydrogenase (NAD+): BHYOB78_00175.
4-Aminobutyraldehyde => 4-Aminobutanoate. 4-Aminobutyraldehyde + NAD+ + H2O <=> 4-Aminobutanoate + NADH + H+ (R02549, EC 1.2.1.3). Catalysed by aldehyde dehydrogenase (NAD+): BHYOB78_00175.
L-1-Pyrroline-3-hydroxy-5-carboxylate => Hydroxyproline. Hydroxyproline + NAD+ <=> L-1-Pyrroline-3-hydroxy-5-carboxylate + NADH + H+ (R03291, EC 1.5.1.2). Catalysed by pyrroline-5-carboxylate reductase: BHYOB78_12780.
L-1-Pyrroline-3-hydroxy-5-carboxylate => Hydroxyproline. Hydroxyproline + NADP+ <=> L-1-Pyrroline-3-hydroxy-5-carboxylate + NADPH + H+ (R03293, EC 1.5.1.2). Catalysed by pyrroline-5-carboxylate reductase: BHYOB78_12780.
L-erythro-4-Hydroxyglutamate => (4R)-4-Hydroxy-2-oxoglutarate. L-erythro-4-Hydroxyglutamate + 2-Oxoglutarate <=> (4R)-4-Hydroxy-2-oxoglutarate + L-Glutamate (R05052, EC 2.6.1.1). Catalysed by aspartate aminotransferase: BHYOB78_11275, BHYOB78_11270.

[Modules complete in this genome]
Proline biosynthesis, glutamate => proline (M00015)
